Nucleotide Salvage Pathway in Tropicibacter naphthalenivorans DSM 19561
Subsystem of EMBL GEMs Tropicibacter naphthalenivorans DSM 19561, a genome-scale metabolic model of Tropicibacter naphthalenivorans DSM 19561. It holds 93 reactions and 52 genes.
The model file names no subsystems; reactions are grouped by the subsystem or pathway that their identifiers have in BiGG, VMH, KEGG or MetaCyc, so a group may be only a fragment of its pathway.

1. 2',3'-cyclic-nucleotide phosphodiesterase (UMP) (periplasm) (23PDE2pp), EC 3.1.4.16
   2',3'-Cyclic UMP + H2O → 3'-UMP + H+  (periplasm)
   Genes: WP_058245912.1

2. 3'-nucleotidase (UMP) (periplasm) (3NTD2pp), EC 3.1.3.6
   3'-UMP + H2O → Phosphate + Uridine  (periplasm)
   Genes: WP_058245912.1

3. 2',3'-cyclic-nucleotide phosphodiesterase (CMP) (periplasm) (23PDE4pp), EC 3.1.4.16
   2',3'-Cyclic CMP + H2O → 3'-cmp + H+  (periplasm)
   Genes: WP_058245912.1

4. 3'-nucleotidase (CMP) (periplasm) (3NTD4pp), EC 3.1.3.6
   3'-cmp + H2O → Cytidine + Phosphate  (periplasm)
   Genes: WP_058245912.1

5. 2',3'-cyclic-nucleotide phosphodiesterase (AMP) (periplasm) (23PDE7pp), EC 3.1.4.16
   2',3'-Cyclic AMP + H2O → 3'-AMP + H+  (periplasm)
   Genes: WP_058245912.1

6. 3'-nucleotidase (AMP) (periplasm) (3NTD7pp), EC 3.1.3.6
   3'-AMP + H2O → Adenosine + Phosphate  (periplasm)
   Genes: WP_058245912.1

7. 2',3'-cyclic-nucleotide phosphodiesterase (GMP) (periplasm) (23PDE9pp), EC 3.1.4.16
   2',3'-Cyclic GMP + H2O → 3'-GMP + H+  (periplasm)
   Genes: WP_058245912.1

8. 3'-nucleotidase (GMP) (periplasm) (3NTD9pp), EC 3.1.3.6
   3'-GMP + H2O → Guanosine + Phosphate  (periplasm)
   Genes: WP_058245912.1

9. Adenylate kinase (ADK1), EC 2.7.4.3
   AMP + ATP ⇌ 2 ADP  (cytosol)
   Genes: WP_058247671.1 or WP_058249180.1

10. Adentylate kinase (GTP) (ADK3), EC 2.7.4.4
   AMP + GTP ⇌ ADP + GDP  (cytosol)
   Genes: WP_058247671.1 or WP_058249180.1

11. Adenylate cyclase (ADNCYC), EC 4.6.1.1
   ATP → CAMP + Diphosphate  (cytosol)

12. 3',5'-cyclic-nucleotide phosphodiesterase (PDE1), EC 3.1.4.53
   CAMP + H2O → AMP + H+  (cytosol)
   Genes: WP_058246952.1 or WP_058248669.1

13. AMP nucleosidase (AMPN), EC 3.2.2.4
   AMP + H2O → Adenine + Alpha-D-Ribose 5-phosphate  (cytosol)
   Genes: WP_058247278.1

14. Adenine deaminase (ADD), EC 3.5.4.2
   Adenine + H+ + H2O → Hypoxanthine + Ammonium  (cytosol)
   Genes: WP_058247432.1

15. Hypoxanthine dehydrogenase (HXAND), EC 1.17.1.4
   H2O + Hypoxanthine + NAD+ → H+ + NADH + Xanthine  (cytosol)
   Genes: WP_058246826.1 or WP_058248434.1 or WP_058248832.1 or WP_058248833.1 or (WP_058247341.1 and WP_058247342.1)

16. Purine-nucleoside phosphorylase (Xanthosine) (PUNP7), EC 2.4.2.1
   Phosphate + Xanthosine ⇌ Alpha-D-Ribose 1-phosphate + Xanthine  (cytosol)
   Genes: WP_058247242.1

17. Purine-nucleoside phosphorylase (Adenosine) (PUNP1), EC 2.4.2.1
   Adenosine + Phosphate ⇌ Adenine + Alpha-D-Ribose 1-phosphate  (cytosol)
   Genes: WP_058247242.1

18. Adenine phosphoribosyltransferase (ADPT), EC 2.4.2.8
   Adenine + 5-Phospho-alpha-D-ribose 1-diphosphate → AMP + Diphosphate  (cytosol)
   Genes: WP_058246134.1

19. Purine-nucleoside phosphorylase (Deoxyadenosine) (PUNP2), EC 2.4.2.1
   Deoxyadenosine + Phosphate ⇌ 2-Deoxy-D-ribose 1-phosphate + Adenine  (cytosol)
   Genes: WP_058247242.1

20. Deoxyuridine phosphorylase (DURIPP), EC 2.4.2.4
   Deoxyuridine + Phosphate ⇌ 2-Deoxy-D-ribose 1-phosphate + Uracil  (cytosol)
   Genes: WP_058247242.1 or WP_083499726.1

21. Purine-nucleoside phosphorylase (Deoxyguanosine) (PUNP4), EC 2.4.2.4
   Deoxyguanosine + Phosphate ⇌ 2-Deoxy-D-ribose 1-phosphate + Guanine  (cytosol)
   Genes: WP_058247242.1

22. Purine-nucleoside phosphorylase (Deoxyinosine) (PUNP6), EC 2.4.2.4
   Deoxyinosine + Phosphate ⇌ 2-Deoxy-D-ribose 1-phosphate + Hypoxanthine  (cytosol)
   Genes: WP_058247242.1

23. Thymidine phosphorylase (TMDPP), EC 2.4.2.4
   Phosphate + Thymidine ⇌ 2-Deoxy-D-ribose 1-phosphate + Thymine  (cytosol)
   Genes: WP_083499726.1

24. Hypoxanthine phosphoribosyltransferase (Hypoxanthine) (HXPRT), EC 2.4.2.8
   Hypoxanthine + 5-Phospho-alpha-D-ribose 1-diphosphate → IMP + Diphosphate  (cytosol)
   Genes: WP_058246721.1 or WP_058246947.1

25. Purine-nucleoside phosphorylase (Inosine) (PUNP5), EC 2.4.2.15
   Inosine + Phosphate ⇌ Hypoxanthine + Alpha-D-Ribose 1-phosphate  (cytosol)
   Genes: WP_058247242.1

26. Purine-nucleoside phosphorylase (Guanosine) (PUNP3), EC 2.4.2.15
   Guanosine + Phosphate ⇌ Guanine + Alpha-D-Ribose 1-phosphate  (cytosol)
   Genes: WP_058247242.1

27. Guanine deaminase (GUAD), EC 3.5.4.3
   Guanine + H+ + H2O → Ammonium + Xanthine  (cytosol)
   Genes: WP_058246452.1

28. Xanthine dehydrogenase (XAND), EC 1.17.1.4
   H2O + NAD+ + Xanthine → H+ + NADH + Urate  (cytosol)
   Genes: WP_058246826.1 or WP_058248434.1 or WP_058248832.1 or WP_058248833.1 or (WP_058247341.1 and WP_058247342.1)

29. Xanthine phosphoribosyltransferase (XPPT), EC 2.4.2.8
   5-Phospho-alpha-D-ribose 1-diphosphate + Xanthine → Diphosphate + Xanthosine 5'-phosphate  (cytosol)
   Genes: WP_058246947.1

30. 5'-nucleotidase (XMP) (NTD10), EC 3.1.3.5
   H2O + Xanthosine 5'-phosphate → Phosphate + Xanthosine  (cytosol)
   Genes: WP_058245912.1

31. Xanthosine hydrolase (XTSNH), EC 3.2.2.1
   H2O + Xanthosine → D-Ribose + Xanthine  (cytosol)
   Genes: WP_058246680.1

32. Guanine phosphoribosyltransferase (GUAPRT), EC 2.4.2.8
   Guanine + 5-Phospho-alpha-D-ribose 1-diphosphate → GMP + Diphosphate  (cytosol)
   Genes: WP_058246134.1 or WP_058246721.1 or WP_058246947.1

33. Guanylate kinase (GMP:ATP) (GK1), EC 2.7.4.8
   ATP + GMP ⇌ ADP + GDP  (cytosol)
   Genes: WP_058246967.1

34. 5'-nucleotidase (GMP) (NTD9), EC 3.1.3.5
   GMP + H2O → Guanosine + Phosphate  (cytosol)
   Genes: WP_058245912.1

35. Uracil phosphoribosyltransferase (UPPRT), EC 2.4.2.9
   5-Phospho-alpha-D-ribose 1-diphosphate + Uracil → Diphosphate + UMP  (cytosol)
   Genes: WP_058245892.1

36. 5'-nucleotidase (UMP) (NTD2), EC 3.1.3.5
   H2O + UMP → Phosphate + Uridine  (cytosol)
   Genes: WP_058245912.1 or WP_058247627.1

37. UMP kinase (UMPK), EC 2.7.4.4
   ATP + UMP ⇌ ADP + UDP  (cytosol)
   Genes: WP_058246844.1 or WP_058249378.1

38. ATP amine hydrolysis (spontaneous) (ATPHs), EC 3.5.4.18
   ATP + H+ + H2O → ITP + Ammonium  (cytosol)
   Genes: none (spontaneous)

39. Adentylate kinase (ITP) (ADK4)
   AMP + ITP ⇌ ADP + IDP  (cytosol)
   Genes: WP_058247671.1 or WP_058249180.1

40. Nucleoside-triphosphatase (ITP) (NTP10), EC 3.6.1.5
   H2O + ITP → H+ + IDP + Phosphate  (cytosol)
   Genes: WP_058246635.1

41. Nucleoside triphosphate pyrophosphorylase (itp) (NTPP9), EC 3.6.1.8
   H2O + ITP → H+ + IMP + Diphosphate  (cytosol)
   Genes: WP_058248059.1

42. Cytidylate kinase (CMP) (CYTK1), EC 2.7.4.25
   ATP + CMP ⇌ ADP + CDP  (cytosol)
   Genes: WP_058246844.1 or WP_058249378.1

43. Nucleoside-diphosphate kinase (ATP:CDP) (NDPK3), EC 2.7.4.6
   ATP + CDP ⇌ ADP + CTP  (cytosol)
   Genes: WP_058247671.1 or WP_058248341.1

44. Nucleoside-triphosphatase (CTP) (NTP5), EC 3.6.1.5
   CTP + H2O → CDP + H+ + Phosphate  (cytosol)
   Genes: WP_058246635.1

45. Ribonucleoside-diphosphate reductase (CDP) (RNDR3), EC 1.17.4.1
   CDP + Reduced thioredoxin → DCDP + H2O + Oxidized thioredoxin  (cytosol)
   Genes: WP_058246988.1 or WP_058247809.1 or WP_058248016.1 or WP_058248889.1

46. Cytidylate kinase (dCMP) (CYTK2), EC 2.7.4.25
   ATP + DCMP ⇌ ADP + DCDP  (cytosol)
   Genes: WP_058246844.1 or WP_058249378.1

47. Nucleoside-diphosphate kinase (ATP:dCDP) (NDPK7), EC 2.7.4.6
   ATP + DCDP ⇌ ADP + DCTP  (cytosol)
   Genes: WP_058247671.1 or WP_058248341.1

48. Nucleoside triphosphate pyrophosphorylase (dctp) (NTPP3), EC 3.6.1.65
   DCTP + H2O → DCMP + H+ + Diphosphate  (cytosol)
   Genes: WP_058245612.1 or WP_058248323.1

49. 5'-nucleotidase (dCMP) (NTD3), EC 3.1.3.89
   DCMP + H2O → Deoxycytidine + Phosphate  (cytosol)
   Genes: WP_058245912.1

50. Deoxycytidine deaminase (DCYTD), EC 3.5.4.5
   Deoxycytidine + H+ + H2O → Deoxyuridine + Ammonium  (cytosol)
   Genes: WP_058245889.1

51. Deoxyuridine kinase (ATP:Deoxyuridine) (DURIK1), EC 2.7.1.21
   ATP + Deoxyuridine → ADP + DUMP + H+  (cytosol)
   Genes: WP_058247823.1

52. 5'-nucleotidase (dUMP) (NTD1), EC 3.1.3.89
   DUMP + H2O → Deoxyuridine + Phosphate  (cytosol)
   Genes: WP_058245912.1 or WP_058247627.1

53. Thymidylate synthase (TMDS), EC 2.1.1.45
   DUMP + 5,10-Methylenetetrahydrofolate → 7,8-Dihydrofolate + DTMP  (cytosol)
   Genes: WP_058247547.1

54. DTMP kinase (DTMPK), EC 2.7.4.9
   ATP + DTMP ⇌ ADP + DTDP  (cytosol)
   Genes: WP_058246364.1

55. Nucleoside-diphosphate kinase (ATP:dTDP) (NDPK4), EC 2.7.4.6
   ATP + DTDP ⇌ ADP + DTTP  (cytosol)
   Genes: WP_058247671.1 or WP_058248341.1

56. Nucleoside triphosphate pyrophosphorylase (dttp) (NTPP7), EC 3.6.1.19
   DTTP + H2O → DTMP + H+ + Diphosphate  (cytosol)
   Genes: WP_058248323.1

57. 5'-nucleotidase (dTMP) (NTD5), EC 3.1.3.89
   DTMP + H2O → Phosphate + Thymidine  (cytosol)
   Genes: WP_058245912.1 or WP_058247627.1

58. Thymidine kinase (ATP:thymidine) (TMDK1), EC 2.7.1.21
   ATP + Thymidine → ADP + DTMP + H+  (cytosol)
   Genes: WP_058247823.1

59. Uridylate kinase (dUMP) (URIDK2r), EC 2.7.4.9
   ATP + DUMP ⇌ ADP + DUDP  (cytosol)
   Genes: WP_058246844.1 or WP_058249378.1

60. Nucleoside-diphosphate kinase (ATP:dUDP) (NDPK6), EC 2.7.4.6
   ATP + DUDP ⇌ ADP + DUTP  (cytosol)
   Genes: WP_058247671.1 or WP_058248341.1

61. DUTP diphosphatase (DUTPDP), EC 3.6.1.23
   DUTP + H2O → DUMP + H+ + Diphosphate  (cytosol)
   Genes: WP_058247593.1

62. Nucleoside triphosphate pyrophosphorylase (ctp) (NTPP4), EC 3.6.1.8
   CTP + H2O → CMP + H+ + Diphosphate  (cytosol)
   Genes: WP_058245612.1 or WP_058248323.1

63. Ribonucleoside-triphosphate reductase (CTP) (flavodoxin) (RNTR3c)
   CTP + Flavodoxin (reduced) - obsolete → DCTP + H2O + Flavodoxin (oxidized) - obsolete  (cytosol)

64. Diguanylate cyclase (DGUNC)
   2 GTP → 2 Diphosphate + Cyclic diguanosine monophosphate  (cytosol)
   Genes: WP_058246193.1 or WP_058246910.1 or WP_058246964.1 or WP_058248669.1 or WP_058249353.1 or WP_058249464.1 or WP_083499747.1 or WP_083499936.1 or WP_083499966.1 or WP_084662781.1

65. GTP amine hydrolysis (spontaneous) (GTPHs)
   GTP + H+ + H2O → Ammonium + XTP  (cytosol)
   Genes: none (spontaneous)

66. Nucleoside triphosphate pyrophosphorylase (xtp) (NTPP11), EC 3.6.1.66
   H2O + XTP → H+ + Diphosphate + Xanthosine 5'-phosphate  (cytosol)
   Genes: WP_058248059.1

67. Linear diguanylate phosphodiesterase (LDGUNPD)
   H2O + 5-Phosphoguanylyl(3->5)guanosine → 2 GMP + H+  (cytosol)

68. Nucleoside-diphosphate kinase (ATP:GDP) (NDPK1), EC 2.7.4.6
   ATP + GDP ⇌ ADP + GTP  (cytosol)
   Genes: WP_058247671.1 or WP_058248341.1

69. Nucleoside-diphosphate kinase (ATP:UDP) (NDPK2), EC 2.7.4.6
   ATP + UDP ⇌ ADP + UTP  (cytosol)
   Genes: WP_058247671.1 or WP_058248341.1

70. Nucleoside triphosphate pyrophosphorylase (utp) (NTPP8), EC 3.6.1.8
   H2O + UTP → H+ + Diphosphate + UMP  (cytosol)
   Genes: WP_058248323.1

71. Nicotinate-nucleotide adenylyltransferase (NNATr), EC 2.7.7.18
   ATP + H+ + Nicotinate D-ribonucleotide ⇌ Deamino-NAD+ + Diphosphate  (cytosol)
   Genes: WP_058246409.1

72. 5'-nucleotidase (CMP) (NTD4), EC 3.1.3.91
   CMP + H2O → Cytidine + Phosphate  (cytosol)
   Genes: WP_058245912.1

73. Cytidine deaminase (CYTD), EC 3.5.4.5
   Cytidine + H+ + H2O → Ammonium + Uridine  (cytosol)
   Genes: WP_058245889.1

74. 5'-nucleotidase (AMP) (NTD7), EC 3.1.3.5
   AMP + H2O → Adenosine + Phosphate  (cytosol)
   Genes: WP_058245912.1

75. Adenosine deaminase (ADA), EC 3.5.4.4
   Adenosine + H+ + H2O → Inosine + Ammonium  (cytosol)
   Genes: WP_058246405.1

76. Inosine hydrolase (INSH), EC 3.2.2.8
   H2O + Inosine → Hypoxanthine + D-Ribose  (cytosol)
   Genes: WP_058246680.1

77. Adenosine kinase (ADNK1), EC 2.7.1.74
   Adenosine + ATP → ADP + AMP + H+  (cytosol)
   Genes: WP_058247671.1 or WP_058249180.1

78. Nucleoside-triphosphatase (GTP) (NTP3), EC 3.6.5.6
   GTP + H2O → GDP + H+ + Phosphate  (cytosol)
   Genes: WP_058246635.1

79. Nucleoside triphosphate pyrophosphorylase (gtp) (NTPP2), EC 3.6.1.8
   GTP + H2O → GMP + H+ + Diphosphate  (cytosol)
   Genes: WP_058245612.1 or WP_058248323.1

80. Nucleoside triphosphate pyrophosphorylase (atp) (NTPP6), EC 3.6.1.8
   ATP + H2O → AMP + H+ + Diphosphate  (cytosol)
   Genes: WP_058248323.1

81. Ribonucleoside-diphosphate reductase (ADP) (RNDR1), EC 1.17.4.1
   ADP + Reduced thioredoxin → DADP + H2O + Oxidized thioredoxin  (cytosol)
   Genes: WP_058246988.1 or WP_058247809.1 or WP_058248016.1 or WP_058248889.1

82. Deoxyadenylate kinase (DADK), EC 2.7.4.3
   ATP + DAMP ⇌ ADP + DADP  (cytosol)
   Genes: WP_058247671.1 or WP_058248041.1 or WP_058249180.1

83. Nucleoside-diphosphate kinase (ATP:dADP) (NDPK8), EC 2.7.4.6
   ATP + DADP ⇌ ADP + DATP  (cytosol)
   Genes: WP_058247671.1 or WP_058248341.1

84. Nucleoside triphosphate pyrophosphorylase (datp) (NTPP5), EC 3.6.1.19
   DATP + H2O → DAMP + H+ + Diphosphate  (cytosol)
   Genes: WP_058248323.1

85. 5'-nucleotidase (dAMP) (NTD6), EC 3.1.3.89
   DAMP + H2O → Deoxyadenosine + Phosphate  (cytosol)
   Genes: WP_058245912.1

86. Deoxyadenosine deaminase (DADA), EC 3.5.4.4
   Deoxyadenosine + H+ + H2O → Deoxyinosine + Ammonium  (cytosol)
   Genes: WP_058246405.1

87. Ribonucleoside-diphosphate reductase (GDP) (RNDR2), EC 1.17.4.1
   GDP + Reduced thioredoxin → DGDP + H2O + Oxidized thioredoxin  (cytosol)
   Genes: WP_058246988.1 or WP_058247809.1 or WP_058248016.1 or WP_058248889.1

88. Deoxyguanylate kinase (dGMP:ATP) (DGK1), EC 2.7.4.8
   ATP + DGMP ⇌ ADP + DGDP  (cytosol)
   Genes: WP_058246967.1

89. Nucleoside-diphosphate kinase (ATP:dGDP) (NDPK5), EC 2.7.4.6
   ATP + DGDP ⇌ ADP + DGTP  (cytosol)
   Genes: WP_058247671.1 or WP_058248341.1

90. Nucleoside triphosphate pyrophosphorylase (dgtp) (NTPP1), EC 3.6.1.19
   DGTP + H2O → DGMP + H+ + Diphosphate  (cytosol)
   Genes: WP_058245612.1 or WP_058248323.1

91. 5'-nucleotidase (dGMP) (NTD8), EC 3.1.3.89
   DGMP + H2O → Deoxyguanosine + Phosphate  (cytosol)
   Genes: WP_058245912.1

92. Nucleoside triphosphate tripolyhydrolase (NTPTP1), EC 3.1.5.1
   DGTP + H2O → Deoxyguanosine + Inorganic triphosphate  (cytosol)
   Genes: WP_058246864.1

93. Ribonucleoside-diphosphate reductase (UDP) (RNDR4), EC 1.17.4.1
   Reduced thioredoxin + UDP → DUDP + H2O + Oxidized thioredoxin  (cytosol)
   Genes: WP_058246988.1 or WP_058247809.1 or WP_058248016.1 or WP_058248889.1